MapMan bin: RNA processing > RNA surveillance > mRNA deadenylation-dependent decay > mRNA decay factor (PAT1)
Species: Allium sativum
Database: MapMan bin assignment (PLAZA 5.0)
Identifier: 16.4.2.5
Parent bin: RNA processing > RNA surveillance > mRNA deadenylation-dependent decay

Genes assigned to this bin (15):
Asa0G05077, Asa1G01087, Asa1G01088, Asa1G01089, Asa1G01090, Asa1G01091, Asa1G01094, Asa4G04727, Asa4G04728, Asa5G00487, Asa5G05172, Asa6G05183, Asa7G01927, Asa7G03905, Asa8G03508
